Organism: Eucalyptus grandis
Source: MapMan bin assignment (PLAZA 5.0)

Genes assigned to this bin (1):
- LOC104421226 (DNA ligase 1)

MapMan bin: DNA damage response > base excision repair (BER) > DNA ligase (LIG1)
Identifier: 14.5.5
Parent bin: DNA damage response > base excision repair (BER)
